# Med28
Organism: Rattus norvegicus (translated from human by orthology)
Evidence: text mining, prediction, high-throughput screens or automatic expansion of pathway diagrams; not curated as such by hand
Identifier: P68943
Protein name: Mediator of RNA polymerase II transcription subunit 28

Text-mined or predicted regulation:
- Transcription factors without a cited paper, each regulates transcription of Med28: Ets1, Fos, Tfap2c [PAZAR, DoRothEA confidence D]; Mitf [HOCOMOCO, JASPAR, PAZAR, DoRothEA confidence C]; Usf2 [ENCODE-proximal]